23S rRNA modification in Polymorphum gilvum SL003B-26A1

Genome GCF_000192745.1 (Alphaproteobacteria); 7 of 12 orthologous groups present.

- RlmE, 23S rRNA U2552 (ribose-2'-O)-methylase RlmE/FtsJ (COG0293; EC 2.1.1.166): SL003B_RS12290 (WP_013653175.1, 240 aa)
  uridine(2552) in 23S rRNA + S-adenosyl-L-methionine = 2'-O-methyluridine(2552) in 23S rRNA + S-adenosyl-L-homocysteine + H(+)
- RlmH, 23S rRNA pseudoU1915 N3-methylase RlmH (COG1576; EC 2.1.1.177): SL003B_RS20950 (WP_013654868.1, 160 aa)
  pseudouridine(1915) in 23S rRNA + S-adenosyl-L-methionine = N(3)-methylpseudouridine(1915) in 23S rRNA + S-adenosyl-L-homocysteine + H(+)
- RlmJ, 23S rRNA A2030 N6-methylase RlmJ (COG2961; EC 2.1.1.266): SL003B_RS06195 (WP_013651970.1, 282 aa)
  adenosine(2030) in 23S rRNA + S-adenosyl-L-methionine = N(6)-methyladenosine(2030) in 23S rRNA + S-adenosyl-L-homocysteine + H(+)
- RlmK, 23S rRNA G2069 N7-methylase RlmK or C1962 C5-methylase RlmI (COG1092; EC 2.1.1.264): SL003B_RS18740 (WP_049792687.1, 314 aa)
  guanosine(2069) in 23S rRNA + S-adenosyl-L-methionine = N(2)-methylguanosine(2069) in 23S rRNA + S-adenosyl-L-homocysteine + H(+)
- RlmN, 23S rRNA A2503 and tRNA A37 adenine C2-methylase RlmN (COG0820; EC 2.1.1.192): SL003B_RS00905 (WP_013650941.1, 414 aa)
  (1) adenosine(2503) in 23S rRNA + 2 reduced [2Fe-2S]-[ferredoxin] + 2 S-adenosyl-L-methionine = 2-methyladenosine(2503) in 23S rRNA + 5'-deoxyadenosine + L-methionine + 2 oxidized [2Fe-2S]-[ferredoxin] + S-adenosyl-L-homocysteine. (2) adenosine(37) in tRNA + 2 reduced [2Fe-2S]-[ferredoxin] + 2 S-adenosyl-L-methionine = 2-methyladenosine(37) in tRNA + 5'-deoxyadenosine + L-methionine + 2 oxidized [2Fe-2S]-[ferredoxin] + S-adenosyl-L-homocysteine
- RlhA, 23S rRNA C2501 and tRNA U34 5'-hydroxylation protein RlhA/YrrN/YrrO (COG0826): SL003B_RS02810 (WP_013651311.1, 298 aa), SL003B_RS02815 (WP_013651312.1, 342 aa)
- RluA, 23S rRNA- or tRNA-specific pseudouridine synthase RluA (COG0564; EC 5.4.99.28;EC 5.4.99.29): SL003B_RS04455 (WP_013651626.1, 223 aa), SL003B_RS04745 (WP_013651686.1, 346 aa), SL003B_RS08975 (WP_013652518.1, 334 aa)
  uridine(32) in tRNA = pseudouridine(32) in tRNA; uridine(746) in 23S rRNA = pseudouridine(746) in 23S rRNA
Not found in this genome: RlmF (COG3129), RlmL (COG0116), RlmM (COG2933), MrnC (COG1939), YhaM (COG3481)
